Mismatch repair - Acholeplasma brassicae
KEGG pathway abra03430
Organism: Acholeplasma brassicae (Prokaryotes > Bacteria > Mycoplasmatota > Acholeplasma)
The steps and any description are KEGG's general ones. This genome's genes are matched to them by orthology.
Class: Genetic Information Processing > Replication and repair

Genes:
mutS (BN85310080): DNA mismatch repair protein MutS [K03555]
mutS (BN85309020): DNA mismatch repair protein MutS, truncated [K07456]
mutL (BN85310070): DNA mismatch repair protein MutL [K03572]
BN85315980: ATP-dependent DNA helicase, UvrD/REP [K03657; EC 5.6.2.4]
uvrD (BN85315990): DNA helicase II [K03657; EC 5.6.2.4]
xseA (BN85311220): Exodeoxyribonuclease 7 large subunit XseA [K03601; EC 3.1.11.6]
xseB (BN85311210): putative exodeoxyribonuclease 7 small subunit XseB [K03602; EC 3.1.11.6]
ssb1 (BN85303170): Single-stranded DNA-binding protein [K03111]
ssb2 (BN85307770): Single-stranded DNA-binding protein [K03111]
dnaE (BN85312810): DNA polymerase III alpha subunit [K02337; EC 2.7.7.7]
polC (BN85305120): DNA polymerase III polC-type (PolIII) [K03763; EC 2.7.7.7]
dnaN (BN85300020): DNA polymerase III, beta subunit [K02338; EC 2.7.7.7]
dnaX (BN85316500): DNA polymerase III, gamma and tau subunit [K02343; EC 2.7.7.7]
holA (BN85310190): DNA polymerase III, delta subunit [K02340; EC 2.7.7.7]
holB (BN85302720): DNA polymerase III, delta prime subunit [K02341; EC 2.7.7.7]
dnaQ (BN85310180): DNA polymerase III, epsilon subunit [K02342; EC 2.7.7.7]
ligA (BN85315970): DNA ligase [K01972; EC 6.5.1.2]
